# Morphine addiction - Vicugna pacos (alpaca)
KEGG pathway vpc05032
Organism: Vicugna pacos (alpaca) (Eukaryotes > Animals > Mammals > Artiodactyla)
The steps and any description are KEGG's general ones. This genome's genes are matched to them by orthology.
Class: Human Diseases > Substance dependence

Morphine is an alkaloid from the plant extracts of opium poppy. Although morphine is highly effective for the treatment of pain, it is also known to be intensely addictive. We now know that the most important brain-reward circuit involves dopamine (DA) -containing neurons in the ventral tegmental area (VTA) of the midbrain and their target areas in the limbic forebrain, in particular, the nucleus accumbens (NAc) and frontal regions of cerebral cortex. Morphine can cause indirect excitation of VTA dopamine neurons by reducing inhibitory synaptic transmission mediated by GABAergic neurons. The chronic use of morphine is characterized by adaptive changes in neurons and neuronal communication; such adaptations (e.g., 'superactivation' of adenylyl cyclase) must underlie altered behaviour associated with morphine dependence and withdrawal syndrome, as well as drug-induced craving and relapse to drug use.

## Interactions and regulation (reference wiring, genes placed by orthology)
  4-Aminobutanoate activates GABRA3 group (GABRA3, GABRA5, GABRA1, GABRA6, GABRA4, GABRA2, GABRB3, GABRB1, GABRB2, GABRG3, GABRG1, GABRG2, GABRD, GABRE, GABRQ, GABRP, GABRR3, GABRR2, GABRR1) and GABBR1/GABBR2.
  GABBR1/GABBR2 activates GNAI1 group (GNAI1, GNAI2, GNAI3, GNAO1, GNB1, GNB2, GNB3, GNB4, GNB5, GNG2, GNG3, GNG4, GNG5, GNG10, GNG11, GNG12, GNG14, GNG13, GNGT1, GNGT2).
  GNAI1 group activates KCNJ6.
  Morphine sulfate (USP)/Morphine hydrochloride hydrate (JP19)/Morphine (BAN) activates OPRM1.
  OPRM1 activates GNAI1 group.
  GNAI1 group activates KCNJ3 group (KCNJ3, KCNJ6, KCNJ9, KCNJ5).
  GNAI1 group inhibits ADCY1 group (ADCY1, ADCY2, ADCY3, ADCY4, ADCY5, ADCY6, ADCY7, ADCY8, ADCY9) and CACNA1A/CACNA1B.
  ADCY1 group activates 3',5'-Cyclic AMP.
  3',5'-Cyclic AMP activates PRKACB/PRKACA.
  GRK2 group (GRK2, GRK3, GRK5, GRK4, GRK6) activates OPRM1 by phosphorylation.
  OPRM1 activates GNAS/102533381 [GNAS].
  GNAI1 group activates ADCY1 group.
  PRKACB/PRKACA activates GNAI1 group by phosphorylation.
  GNAS/102533381 [GNAS] activates ADCY1 group.
  Dopamine activates DRD1.
  DRD1 activates GNAS/102533381 [GNAS].
  ARRB2/ARRB1 binds OPRM1.
  PRKCA/PRKCB/PRKCG activates ADCY1 group.
  PRKCA/PRKCB/PRKCG activates GNAI1 group by phosphorylation.
  Adenosine activates ADORA1.

## Genes
  OPRM1 (102527342): mu-type opioid receptor [K04215]
  DRD1 (102535792): D(1A) dopamine receptor [K04144]
  ADCY1 (102538400): LOW QUALITY PROTEIN: adenylate cyclase type 1 [K08041; EC 4.6.1.1]
  ADCY2 (102539698): adenylate cyclase type 2 isoform X1 [K08042; EC 4.6.1.1]
  ADCY3 (102536207): adenylate cyclase type 3 isoform X5 [K08043; EC 4.6.1.1]
  ADCY4 (102544207): adenylate cyclase type 4 [K08044; EC 4.6.1.1]
  ADCY5 (102534219): adenylate cyclase type 5 [K08045; EC 4.6.1.1]
  ADCY6 (102532587): adenylate cyclase type 6 isoform X1 [K08046; EC 4.6.1.1]
  ADCY7 (102529498): adenylate cyclase type 7 isoform X2 [K08047; EC 4.6.1.1]
  ADCY8 (102543885): adenylate cyclase type 8 isoform X1 [K08048; EC 4.6.1.1]
  ADCY9 (102535401): adenylate cyclase type 9 [K08049; EC 4.6.1.1]
  SLC32A1 (102544383): vesicular inhibitory amino acid transporter [K15015]
  KCNJ3 (102532045): G protein-activated inward rectifier potassium channel 1 isoform X1 [K04997]
  KCNJ6 (102537978): G protein-activated inward rectifier potassium channel 2 [K05000]
  KCNJ9 (102542515): G protein-activated inward rectifier potassium channel 3 isoform X3 [K05002]
  KCNJ5 (102534532): G protein-activated inward rectifier potassium channel 4 [K04999]
  CACNA1A (102529757): LOW QUALITY PROTEIN: voltage-dependent P/Q-type calcium channel subunit alpha-1A [K04344]
  CACNA1B (102539072): LOW QUALITY PROTEIN: voltage-dependent N-type calcium channel subunit alpha-1B [K04849]
  GABRA3 (102529360): gamma-aminobutyric acid receptor subunit alpha-3 [K05175]
  GABRA5 (102531410): gamma-aminobutyric acid receptor subunit alpha-5 isoform X1 [K05175]
  GABRA1 (102524989): gamma-aminobutyric acid receptor subunit alpha-1 [K05175]
  GABRA6 (102525239): gamma-aminobutyric acid receptor subunit alpha-6 [K05175]
  GABRA4 (102540847): gamma-aminobutyric acid receptor subunit alpha-4 [K05175]
  GABRA2 (102540354): gamma-aminobutyric acid receptor subunit alpha-2 isoform X2 [K05175]
  GABRB3 (102531167): gamma-aminobutyric acid receptor subunit beta-3 [K05181]
  GABRB1 (102541512): gamma-aminobutyric acid receptor subunit beta-1 isoform X2 [K05181]
  GABRB2 (102539453): gamma-aminobutyric acid receptor subunit beta-2 [K05181]
  GABRG3 (102535641): gamma-aminobutyric acid receptor subunit gamma [K05186]
  GABRG1 (102540108): gamma-aminobutyric acid receptor subunit gamma-1 [K05186]
  GABRG2 (102545921): gamma-aminobutyric acid receptor subunit gamma-2 isoform X1 [K05186]
  GABRD (102537249): gamma-aminobutyric acid receptor subunit delta [K05184]
  GABRE (102532236): gamma-aminobutyric acid receptor subunit epsilon isoform X1 [K05185]
  GABRQ (102532978): gamma-aminobutyric acid receptor subunit theta [K05192]
  GABRP (102540674): gamma-aminobutyric acid receptor subunit pi isoform X2 [K05189]
  GABRR3 (102538425): gamma-aminobutyric acid receptor subunit rho-3 [K05190]
  GABRR2 (102536789): LOW QUALITY PROTEIN: gamma-aminobutyric acid receptor subunit rho-2 [K05190]
  GABRR1 (102537030): gamma-aminobutyric acid receptor subunit rho-1 [K05190]
  GABBR1 (102531423): gamma-aminobutyric acid type B receptor subunit 1 isoform X5 [K04615]
  GABBR2 (102526877): gamma-aminobutyric acid type B receptor subunit 2 isoform X3 [K04615]
  GNAI1 (102543440): guanine nucleotide-binding protein G(i) subunit alpha-1 isoform X1 [K04630]
  GNAI2 (102541755): guanine nucleotide-binding protein G(i) subunit alpha-2 [K04630]
  GNAI3 (102525399): guanine nucleotide-binding protein G(i) subunit alpha [K04630]
  GNAO1 (102532808): guanine nucleotide-binding protein G(o) subunit alpha isoform X1 [K04534]
  GNB1 (102537006): guanine nucleotide-binding protein G(I)/G(S)/G(T) subunit beta-1 [K04536]
  GNB2 (102534586): guanine nucleotide-binding protein G(I)/G(S)/G(T) subunit beta-2 [K04537]
  GNB3 (102530911): guanine nucleotide-binding protein G(I)/G(S)/G(T) subunit beta-3 isoform X2 [K07825]
  GNB4 (102544072): guanine nucleotide-binding protein subunit beta-4 [K04538]
  GNB5 (102533271): guanine nucleotide-binding protein subunit beta-5 isoform X1 [K04539]
  GNG2 (102537024): guanine nucleotide-binding protein G(I)/G(S)/G(O) subunit gamma-2 [K07826]
  GNG3 (102538024): guanine nucleotide-binding protein G(I)/G(S)/G(O) subunit gamma-3 [K04540]
  GNG4 (102545167): guanine nucleotide-binding protein G(I)/G(S)/G(O) subunit gamma-4 [K04541]
  GNG5 (102526370): guanine nucleotide-binding protein G(I)/G(S)/G(O) subunit gamma-5 [K04542]
  GNG10 (116280345): guanine nucleotide-binding protein G(I)/G(S)/G(O) subunit gamma-10 [K04545]
  GNG11 (102536904): guanine nucleotide-binding protein G(I)/G(S)/G(O) subunit gamma-11 [K04546]
  GNG12 (107033627): guanine nucleotide-binding protein G(I)/G(S)/G(O) subunit gamma-12 [K04347]
  GNG14 (107033717): putative guanine nucleotide-binding protein G(I)/G(S)/G(O) subunit gamma-14 [K04347]
  GNG13 (102538587): guanine nucleotide-binding protein G(I)/G(S)/G(O) subunit gamma-13 [K04547]
  GNGT1 (102537146): guanine nucleotide-binding protein G(T) subunit gamma-T1 [K04548]
  GNGT2 (107034536): guanine nucleotide-binding protein G(I)/G(S)/G(O) subunit gamma-T2 isoform X1 [K04549]
  GNAS (102528916): LOW QUALITY PROTEIN: neuroendocrine secretory protein 55 [K04632]
  102533381: LOW QUALITY PROTEIN: guanine nucleotide-binding protein G(s) subunit alpha isoforms XLas [K04632]
  GRK2 (102543317): beta-adrenergic receptor kinase 1 isoform X1 [K00910; EC 2.7.11.15]
  GRK3 (102536025): beta-adrenergic receptor kinase 2 isoform X2 [K00910; EC 2.7.11.15]
  GRK5 (102533153): G protein-coupled receptor kinase 5 [K08291; EC 2.7.11.16]
  GRK4 (102539850): G protein-coupled receptor kinase 4 isoform X1 [K08291; EC 2.7.11.16]
  GRK6 (102528313): LOW QUALITY PROTEIN: G protein-coupled receptor kinase 6 [K08291; EC 2.7.11.16]
  ARRB2 (102536324): beta-arrestin-2 [K04439]
  ARRB1 (102545544): beta-arrestin-1 isoform X3 [K04439]
  PRKCA (102541926): protein kinase C alpha type isoform X2 [K02677; EC 2.7.11.13]
  PRKCB (102526158): protein kinase C beta type isoform X1 [K19662; EC 2.7.11.13]
  PRKCG (102542323): protein kinase C gamma type [K19663; EC 2.7.11.13]
  PRKACB (102528179): cAMP-dependent protein kinase catalytic subunit beta isoform X1 [K04345; EC 2.7.11.11]
  PRKACA (102534902): cAMP-dependent protein kinase catalytic subunit alpha [K04345; EC 2.7.11.11]
  PDE1A (102541146): calcium/calmodulin-dependent 3',5'-cyclic nucleotide phosphodiesterase 1A isoform X1 [K13755; EC 3.1.4.17]
  PDE1C (102525353): calcium/calmodulin-dependent 3',5'-cyclic nucleotide phosphodiesterase 1C isoform X7 [K13755; EC 3.1.4.17]
  PDE1B (102530617): calcium/calmodulin-dependent 3',5'-cyclic nucleotide phosphodiesterase 1B isoform X1 [K13755; EC 3.1.4.17]
  PDE2A (102533320): cGMP-dependent 3',5'-cyclic phosphodiesterase isoform X2 [K18283; EC 3.1.4.17]
  PDE3A (102544834): cGMP-inhibited 3',5'-cyclic phosphodiesterase A isoform X1 [K19021; EC 3.1.4.17]
  PDE3B (102541993): cGMP-inhibited 3',5'-cyclic phosphodiesterase B isoform X1 [K13296; EC 3.1.4.17]
  PDE4D (102540080): cAMP-specific 3',5'-cyclic phosphodiesterase 4D [K13293; EC 3.1.4.53]
  PDE4A (102529494): cAMP-specific 3',5'-cyclic phosphodiesterase 4A isoform X4 [K13293; EC 3.1.4.53]
  PDE4C (102535549): LOW QUALITY PROTEIN: cAMP-specific 3',5'-cyclic phosphodiesterase 4C [K13293; EC 3.1.4.53]
  PDE4B (102534504): cAMP-specific 3',5'-cyclic phosphodiesterase 4B [K13293; EC 3.1.4.53]
  PDE7A (102528767): high affinity cAMP-specific 3',5'-cyclic phosphodiesterase 7A isoform X1 [K18436; EC 3.1.4.53]
  PDE7B (102543603): cAMP-specific 3',5'-cyclic phosphodiesterase 7B isoform X4 [K18436; EC 3.1.4.53]
  PDE8A (102537603): high affinity cAMP-specific and IBMX-insensitive 3',5'-cyclic phosphodiesterase 8A isoform X1 [K18437; EC 3.1.4.53]
  PDE8B (102541913): high affinity cAMP-specific and IBMX-insensitive 3',5'-cyclic phosphodiesterase 8B isoform X1 [K18437; EC 3.1.4.53]
  PDE10A (102544279): cAMP and cAMP-inhibited cGMP 3',5'-cyclic phosphodiesterase 10A isoform X7 [K18438; EC 3.1.4.17, 3.1.4.35]
  PDE11A (102535177): dual 3',5'-cyclic-AMP and -GMP phosphodiesterase 11A [K13298; EC 3.1.4.17, 3.1.4.35]
  ADORA1 (102538982): adenosine receptor A1 isoform X2 [K04265]

## Compounds on the reference map, across all species
AMP; Calcium cation; Adenosine; Potassium cation; 4-Aminobutanoate; 3',5'-Cyclic AMP; Cl-; Dopamine

## Related pathways
  GABAergic synapse; Dopaminergic synapse
